# Ribosome - Anguilla rostrata (American eel)
KEGG pathway arot03010
Organism: Anguilla rostrata (American eel) (Eukaryotes > Animals > Fishes > other Teleostei)
Projected from a reference pathway through KEGG orthologs, so not all of it need apply to this organism.
Class: Genetic Information Processing > Translation

## Genes
* 135246263: 18S ribosomal RNA [K01979]
* 135246404: 18S ribosomal RNA [K01979]
* 135246439: 18S ribosomal RNA [K01979]
* 135246499: 18S ribosomal RNA [K01979]
* 135246675: 18S ribosomal RNA [K01979]
* 135246502: 5.8S ribosomal RNA [K01986]
* 135246601: 5.8S ribosomal RNA [K01986]
* 135246679: 5.8S ribosomal RNA [K01986]
* 135246710: 5.8S ribosomal RNA [K01986]
* 135247219: 5.8S ribosomal RNA [K01986]
* mrpl1 (135233272): large subunit ribosomal protein L1 [K02863]
* mrpl10 (135247662): large subunit ribosomal protein L10 [K02864]
* rpl10a (135234885): large subunit ribosomal protein L10Ae [K02865]
* rpl10 (135234785): large subunit ribosomal protein L10e [K02866]
* mrpl11 (135251525): large subunit ribosomal protein L11 [K02867]
* rpl11 (135261207): large subunit ribosomal protein L11e [K02868]
* rpl12 (135239085): large subunit ribosomal protein L12e [K02870]
* rpl13a (135235608): large subunit ribosomal protein L13Ae [K02872]
* rpl13 (135241996): large subunit ribosomal protein L13e [K02873]
* 135255673: large subunit ribosomal protein L13e [K02873]
* mrpl14 (135244825): large subunit ribosomal protein L14 [K02874]
* rpl14 (135261458): large subunit ribosomal protein L14e [K02875]
* mrpl15 (135253528): large subunit ribosomal protein L15 [K02876]
* rpl15 (135262125): large subunit ribosomal protein L15e [K02877]
* mrpl16 (135241373): large subunit ribosomal protein L16 [K02878]
* mrpl17 (135234535): large subunit ribosomal protein L17 [K02879]
* mrpl18 (135255938): large subunit ribosomal protein L18 [K02881]
* rpl18 (135233757): large subunit ribosomal protein L18e [K02883]
* mrpl20 (135237485): large subunit ribosomal protein L20 [K02887]
* mrpl21 (135242526): large subunit ribosomal protein L21 [K02888]
* mrpl22 (135262638): large subunit ribosomal protein L22 [K02890]
* 135233950: large subunit ribosomal protein L22e [K02891]
* rpl22 (135237585): large subunit ribosomal protein L22e [K02891]
* rpl22l1 (135256710): large subunit ribosomal protein L22e [K02891]
* mrpl23 (135255614): large subunit ribosomal protein L23 [K02892]
* rpl23a (135263388): large subunit ribosomal protein L23Ae [K02893]
* rpl23 (135249168): large subunit ribosomal protein L23e [K02894]
* mrpl24 (135260213): large subunit ribosomal protein L24 [K02895]
* rpl24 (135240589): large subunit ribosomal protein L24e [K02896]
* rsl24d1 (135242218): large subunit ribosomal protein L24e [K02896]
* 135251854: large subunit ribosomal protein L24e [K02896]
* rpl26 (135249778): large subunit ribosomal protein L26e [K02898]
* mrpl27 (135248498): large subunit ribosomal protein L27 [K02899]
* rpl27a (135255580): large subunit ribosomal protein L27Ae [K02900]
* mrpl28 (135235642): large subunit ribosomal protein L28 [K02902]
* rpl28 (135240039): large subunit ribosomal protein L28e [K02903]
* mrpl3 (135261441): large subunit ribosomal protein L3 [K02906]
* mrpl30 (135240930): large subunit ribosomal protein L30 [K02907]
* 135257635: large subunit ribosomal protein L30e [K02908]
* rpl30 (135261633): large subunit ribosomal protein L30e [K02908]
* rpl31 (135240977): large subunit ribosomal protein L31e [K02910]
* mrpl32 (135256479): large subunit ribosomal protein L32 [K02911]
* rpl32 (135235147): large subunit ribosomal protein L32e [K02912]
* mrpl33 (135236684): large subunit ribosomal protein L33 [K02913]
* mrpl34 (135258081): large subunit ribosomal protein L34 [K02914]
* rpl34 (135259487): large subunit ribosomal protein L34e [K02915]
* mrpl35 (135258634): large subunit ribosomal protein L35 [K02916]
* rpl35a (135235616): large subunit ribosomal protein L35Ae [K02917]
* 135258223: large subunit ribosomal protein L35Ae [K02917]
* rpl36 (135252928): large subunit ribosomal protein L36e [K02920]
* 135241294: large subunit ribosomal protein L37Ae [K02921]
* rpl37a (135250815): large subunit ribosomal protein L37Ae [K02921]
* 135233520: large subunit ribosomal protein L37e [K02922]
* rpl37 (135239373): large subunit ribosomal protein L37e [K02922]
* rpl38 (135248663): large subunit ribosomal protein L38e [K02923]
* rpl39 (135251633): large subunit ribosomal protein L39e [K02924]
* 135262372: large subunit ribosomal protein L39e [K02924]
* 135243032: large subunit ribosomal protein L3e [K02925]
* rpl3 (135243298): large subunit ribosomal protein L3e [K02925]
* 135258152: ubiquitin-ribosomal protein eL40 fusion protein [K02927]
* 135251668: large ribosomal subunit protein eL42 isoform X1 [K02929]
* 135263011: large ribosomal subunit protein eL42 [K02929]
* 135254942: large subunit ribosomal protein L4e [K02930]
* rpl6 (135264644): large subunit ribosomal protein L6e [K02934]
* mrpl12 (135249280): large subunit ribosomal protein L7/L12 [K02935]
* rpl7a (135239060): large subunit ribosomal protein L7Ae [K02936]
* rpl7 (135260827): large subunit ribosomal protein L7e [K02937]
* rpl8 (135250553): large subunit ribosomal protein L8e [K02938]
* mrpl9 (135260206): large subunit ribosomal protein L9 [K02939]
* rpl9 (135254629): large subunit ribosomal protein L9e [K02940]
* rplp0 (135265006): large subunit ribosomal protein LP0 [K02941]
* rplp1 (135261782): large subunit ribosomal protein LP1 [K02942]
* rplp2a (135237720): large subunit ribosomal protein LP2 [K02943]
* 135241624: large subunit ribosomal protein LP2 [K02943]
* 135234353: small subunit ribosomal protein S10e [K02947]
* rps10 (135237337): small subunit ribosomal protein S10e [K02947]
* mrps11 (135255500): small subunit ribosomal protein S11 [K02948]
* rps11 (135244171): small subunit ribosomal protein S11e [K02949]
* mrps12 (135264224): small subunit ribosomal protein S12 [K02950]
* rps12 (135257636): small subunit ribosomal protein S12e [K02951]
* mrps14 (135258286): small subunit ribosomal protein S14 [K02954]
* mrps15 (135261720): small subunit ribosomal protein S15 [K02956]
* rps15 (135252899): small subunit ribosomal protein S15e [K02958]
* mrps16 (135237672): small subunit ribosomal protein S16 [K02959]
* rps16 (135258823): small subunit ribosomal protein S16e [K02960]
* mrps17 (135264177): small subunit ribosomal protein S17 [K02961]
* zgc:114188 (135242334): small subunit ribosomal protein S17e [K02962]
* mrps18c (135239844): small subunit ribosomal protein S18 [K02963]
* mrps18a (135256899): small subunit ribosomal protein S18 [K02963]
* rps18 (135262079): small subunit ribosomal protein S18e [K02964]
* 135263066: small subunit ribosomal protein S18e [K02964]
* rps19 (135234780): small subunit ribosomal protein S19e [K02966]
* 135261953: small subunit ribosomal protein S19e [K02966]
* mrps2 (135240021): small subunit ribosomal protein S2 [K02967]
* rps20 (135253538): small subunit ribosomal protein S20e [K02969]
* 135260284: small subunit ribosomal protein S20e [K02969]
* mrps21 (135261920): small subunit ribosomal protein S21 [K02970]
* rps21 (135233998): small subunit ribosomal protein S21e [K02971]
* 135238649: small subunit ribosomal protein S21e [K02971]
* rps23 (135237257): small subunit ribosomal protein S23e [K02973]
* rps26 (135234416): small subunit ribosomal protein S26e [K02976]
* 135237950: small subunit ribosomal protein S26e [K02976]
* rps27.2 (135233073): small subunit ribosomal protein S27e [K02978]
* 135242592: small subunit ribosomal protein S27e [K02978]
* 135252946: small subunit ribosomal protein S27e [K02978]
* rps27.1 (135261912): small subunit ribosomal protein S27e [K02978]
* 135252902: small subunit ribosomal protein S28e [K02979]
* rps28 (135258075): small subunit ribosomal protein S28e [K02979]
* 135251890: small ribosomal subunit protein uS14-like [K02980]
* rps2 (135243033): small subunit ribosomal protein S2e [K02981]
* 135251647: small subunit ribosomal protein S30e [K02983]
* faua (135257029): small subunit ribosomal protein S30e [K02983]
* rps3a (135259823): small subunit ribosomal protein S3Ae [K02984]
* rps3 (135236078): small subunit ribosomal protein S3e [K02985]
* 135263176: small subunit ribosomal protein S3e [K02985]
* 135251213: small ribosomal subunit protein eS4 isoform X1 [K02987]
* mrps5 (135249564): small subunit ribosomal protein S5 [K02988]
* rps5 (135262242): small subunit ribosomal protein S5e [K02989]
* mrps6 (135244493): small subunit ribosomal protein S6 [K02990]
* mrps7 (135243700): small subunit ribosomal protein S7 [K02992]
* 135253896: small subunit ribosomal protein S7e [K02993]
* rps7 (135257243): small subunit ribosomal protein S7e [K02993]
* 135258302: small subunit ribosomal protein S8e [K02995]
* mrps9 (135240874): small subunit ribosomal protein S9 [K02996]
* rps9 (135233896): small subunit ribosomal protein S9e [K02997]
* rpsa (135248985): small subunit ribosomal protein SAe [K02998]
* mrpl58 (135248534): peptidyl-tRNA hydrolase ICT1 (large subunit ribosomal protein L58) [K15033; EC 3.1.1.29]
* aurkaip1 (135235195): aurora kinase A-interacting protein (small subunit ribosomal protein S38) [K16830]
* mrps22 (135235629): small subunit ribosomal protein S22 [K17401]
* mrps23 (135236006): small subunit ribosomal protein S23 [K17402]
* mrps24 (135264657): small subunit ribosomal protein S24 [K17403]
* mrps25 (135234128): small subunit ribosomal protein S25 [K17404]
* mrps26 (135259631): small subunit ribosomal protein S26 [K17405]
* mrps27 (135240032): small subunit ribosomal protein S27 [K17406]
* mrps28 (135242863): small subunit ribosomal protein S28 [K17407]
* dap3 (135233147): small subunit ribosomal protein S29 [K17408]
* mrps30 (135233124): small subunit ribosomal protein S30 [K17409]
* mrps31 (135263516): small subunit ribosomal protein S31 [K17410]
* mrps33 (135245849): small subunit ribosomal protein S33 [K17411]
* mrps34 (135243210): small subunit ribosomal protein S34 [K17412]
* mrps35 (135259854): small subunit ribosomal protein S35 [K17413]
* kgd4 (135233461): small subunit ribosomal protein S36 [K17414]
* 135239079: small subunit ribosomal protein S36 [K17414]
* mrpl37 (135258325): large subunit ribosomal protein L37 [K17418]
* mrpl38 (135248526): large subunit ribosomal protein L38 [K17419]
* mrpl39 (135240527): large subunit ribosomal protein L39 [K17420]
* mrpl41 (135265136): large subunit ribosomal protein L41 [K17422]
* mrpl42 (135245535): large subunit ribosomal protein L42 [K17423]
* mrpl43 (135247469): large subunit ribosomal protein L43 [K17424]
* mrpl44 (135236467): large subunit ribosomal protein L44 [K17425; EC 3.1.26.-]
* mrpl46 (135255499): large subunit ribosomal protein L46 [K17427]
* mrpl47 (135252265): large subunit ribosomal protein L47 [K17428]
* mrpl48 (135263182): large subunit ribosomal protein L48 [K17429]
* mrpl49 (135250152): large subunit ribosomal protein L49 [K17430]
* mrpl51 (135240929): large subunit ribosomal protein L51 [K17432]
* mrpl52 (135258723): large subunit ribosomal protein L52 [K17433]
* mrpl54 (135252955): large subunit ribosomal protein L54 [K17435]
* mrpl55 (135253719): large subunit ribosomal protein L55 [K17436]
* ptcd3 (135259601): pentatricopeptide repeat domain-containing protein 3 (small subunit ribosomal protein S39) [K17659]
